# Cell cycle organisation > DNA replication > elongation > DNA polymerase alpha complex > replication fork tethering component POLA2

Organism: Magnolia biondii
Source: MapMan bin assignment (PLAZA 5.0)

Genes assigned to this bin (2):
- MBI18_g30536_MAGBIO
- MBI10_g35396_MAGBIO

Identifier: 13.2.3.1.2
Parent bin: Cell cycle organisation > DNA replication > elongation > DNA polymerase alpha complex
